Organism: Utricularia gibba
Source: MapMan bin assignment (PLAZA 5.0)

Genes assigned to this bin (1):
- unitig_699.g19774

MapMan bin: RNA processing > RNA surveillance > non-canonical RNA decapping and decay > decapping nuclease (DXO1)
Identifier: 16.4.3.1
Parent bin: RNA processing > RNA surveillance > non-canonical RNA decapping and decay
